Phospholipid metabolism in Candidatus Rickettsiella viridis

Class: Lipid metabolism. Proteins placed by automatic annotation (unreviewed entries).

Member: acyl phosphate:glycerol-3-phosphate acyltransferase (EC 2.3.1.275). Genes: plsY (RVIR1_10640, A0A2Z5UWW2)
  an acyl phosphate + sn-glycerol 3-phosphate = a 1-acyl-sn-glycero-3-phosphate + phosphate [RHEA:34075]
Member: phosphate acyltransferase (EC 2.3.1.274). Genes: plsX (RVIR1_07480, A0A2Z5V782)
  a fatty acyl-[ACP] + phosphate = an acyl phosphate + holo-[ACP] [RHEA:42292]
